A KEGG organism pathway
Organism: Lactobacillus amylolyticus (Prokaryotes > Bacteria > Bacilli > Lactobacillus)
Projected from a reference pathway through KEGG orthologs, so not all of it need apply to this organism.

[Reaction sequence 1]
Step 1: D-Glucose 1-phosphate => dTDP-glucose. dTTP + D-Glucose 1-phosphate <=> Diphosphate + dTDP-glucose (R02328, EC 2.7.7.24). Catalysed by glucose-1-phosphate thymidylyltransferase: B1745_06250.
Step 2: dTDP-glucose => dTDP-4-oxo-6-deoxy-D-glucose. dTDP-glucose <=> dTDP-4-oxo-6-deoxy-D-glucose + H2O (R06513, EC 4.2.1.46). Catalysed by dTDP-glucose 4,6-dehydratase: B1745_06255.
Step 3: dTDP-4-oxo-6-deoxy-D-glucose <=> dTDP-4-dehydro-beta-L-rhamnose (R06514, EC 5.1.3.13). Catalysed by dTDP-4-dehydrorhamnose 3,5-epimerase: B1745_06245.
Step 4: dTDP-4-dehydro-beta-L-rhamnose => dTDP-L-rhamnose. dTDP-L-rhamnose + NADP+ <=> dTDP-4-dehydro-beta-L-rhamnose + NADPH + H+ (R02777, EC 1.1.1.133). Catalysed by dTDP-4-dehydrorhamnose reductase: B1745_06240.

This pathway is Polyketide sugar unit biosynthesis - Lactobacillus amylolyticus.
KEGG pathway lamy00523
Class: Metabolism > Metabolism of terpenoids and polyketides

[Modules complete in this genome]
* dTDP-L-Rha biosynthesis, Glc-1P => dTDP-L-Rha (M00793)
